One subsystem of EMBL GEMs Chitinophaga costaii A37T2, a genome-scale metabolic model of Chitinophaga costaii A37T2: 6 reactions and 5 genes.
The model file names no subsystems; reactions are grouped by the subsystem or pathway that their identifiers have in BiGG, VMH, KEGG or MetaCyc, so a group may be only a fragment of its pathway.

1. Acetyl CoA C acyltransferase  decanoyl CoA, EC 2.3.1.16
   Acetyl-CoA + Decanoyl CoA ⇌ 3-Oxododecanoyl-CoA + CoA  (cytosol)
   Genes: WP_089710060.1

2. Acetyl CoA C acyltransferase  dodecanoyl CoA
   Acetyl-CoA + Dodecanoyl CoA n C120CoA ⇌ 3-Oxotetradecanoyl-CoA + CoA  (cytosol)
   Genes: WP_089710060.1

3. Acyl CoA dehydrogenase  2 methylbutnoyl CoA, EC 1.3.99.2
   O2 + 2 2-Methylbutanoyl-CoA → 2 H2O + 2 Trans-2-Methylbut-2-enoyl-CoA  (cytosol)
   Genes: WP_089713678.1 or WP_089713805.1

4. Acyl CoA dehydrogenase  decanoyl CoA, EC 1.1.1, 1.3.99.3
   NAD+ + Decanoyl CoA ⇌ Trans-Dec-2-enoyl-CoA + H+ + NADH  (cytosol)
   Genes: WP_089712530.1

5. Acyl CoA dehydrogenase  dodecanoyl CoA
   NAD+ + Dodecanoyl CoA n C120CoA ⇌ H+ + NADH + Trans Dodec 2 enoyl CoA  (cytosol)
   Genes: WP_089712530.1

6. 3 hydroxyacyl CoA dehydrogenase
   NAD+ + 3-Hydroxy-2-methylpropanoate → H+ + NADH + S Methylmalonate semialdehyde  (cytosol)
   Genes: WP_089710129.1

Subsystem: Lipids